A KEGG organism pathway
Organism: Candidatus Protochlamydia naegleriophila (Prokaryotes > Bacteria > Chlamydiota > Protochlamydia)
Derived from the reference map by orthology, which does not show that the pathway is active here.

## Reaction sequence 1 (genes listed for only part of it)
Step 1: Acetyl-CoA + Oxaloacetate <=> Citrate. Citrate + CoA <=> Acetyl-CoA + H2O + Oxaloacetate (R00351, EC 2.3.3.1). Catalysed by citrate synthase: gltA (PNK_0855).
Step 2: Citrate <=> cis-Aconitate. Citrate <=> cis-Aconitate + H2O (R01325, EC 4.2.1.3). Catalysed by aconitate hydratase A / 2-methylisocitrate dehydratase: acnb3 (PNK_1088).
Step 3: cis-Aconitate <=> Isocitrate. Isocitrate <=> cis-Aconitate + H2O (R01900, EC 4.2.1.3). Catalysed by aconitate hydratase A / 2-methylisocitrate dehydratase: acnb3.
Step 4: Isocitrate => Glyoxylate. Reaction R00479. No gene is listed for this step.
Step 5: Acetyl-CoA + Glyoxylate => (S)-Malate. Reaction R00472 or R00473 then R10612. No gene is listed for this step.
Step 6: (S)-Malate <=> Oxaloacetate. (S)-Malate + NAD+ <=> Oxaloacetate + NADH + H+ (R00342, EC 1.1.1.37). Catalysed by malate dehydrogenase: mdh1 (PNK_0854).

## Further reactions
Glycolate + Oxygen <=> Glyoxylate + Hydrogen peroxide (R00475, EC 1.1.3.15). Catalysed by glycolate dehydrogenase iron-sulfur subunit: PNK_0585.
Glycine => L-Serine. 5,10-Methylenetetrahydrofolate + Glycine + H2O <=> Tetrahydrofolate + L-Serine (R00945, EC 2.1.2.1). Catalysed by glycine hydroxymethyltransferase: glyA (PNK_1921).
Glycine => Ammonia. Glycine + Tetrahydrofolate + NAD+ <=> 5,10-Methylenetetrahydrofolate + Ammonia + CO2 + NADH + H+ (R01221, EC 1.4.1.27). Catalysed by glycine cleavage system P protein (glycine dehydrogenase) subunit 1: gcvPA (PNK_2032); glycine cleavage system P protein (glycine dehydrogenase) subunit 2: gcvPB (PNK_2031); dihydrolipoyl dehydrogenase: lpdA1 (PNK_0143), lpdA2 (PNK_0792); glycine cleavage system T protein (aminomethyltransferase): gcvT (PNK_2034); glycine cleavage system H protein: gcvH (PNK_2033).
Glycolate => Glyoxylate. Glycolate + Acceptor <=> Glyoxylate + Reduced acceptor (R00476, EC 1.1.99.14). Catalysed by glycolate dehydrogenase iron-sulfur subunit: PNK_0585.
L-Glutamate => L-Glutamine. ATP + L-Glutamate + Ammonia <=> ADP + Orthophosphate + L-Glutamine (R00253, EC 6.3.1.2). Catalysed by glutamine synthetase: glnA (PNK_0637).
Acetate => Acetyl-CoA. ATP + Acetate + CoA <=> AMP + Diphosphate + Acetyl-CoA (R00235, EC 6.2.1.1). Catalysed by acetyl-CoA synthetase: acs (PNK_1303), acsA (PNK_1863).

The pathway described above: Glyoxylate and dicarboxylate metabolism - Candidatus Protochlamydia naegleriophila
KEGG pathway pnl00630
Class: Metabolism > Carbohydrate metabolism

## Modules complete in this genome
Glycine cleavage system (M00621)
